Type III secretion system in Atribacter laminatus RT761

Genome GCF_015775515.1 (Other_Bacteria); 1 of 37 orthologous groups present.

- MltE, Lytic murein transglycosylase or regulatory protein (may contain LysM/invasin domain), includes type III secretion system proteins IagB/IpgF/YsaH (COG0741): RT761_RS10735 (WP_218111420.1, 718 aa)
Not found in this genome: FlgN (COG3418), LcrH (COG6021), LcrQ (COG6030), SctA (COG6009), SctB (COG6010), SctD (COG6011), SctE (COG5613), SctF (COG6012), SctG (COG3126), SctI (COG6013), SctJ (COG4669), SctK (COG6014), SctL (COG1317), SctN (COG1157), SctO (COG6015), SctP (COG6016), SctQ (COG1886), SctR (COG4790), SctS (COG4794), SctT (COG4791), SctU (COG4792), SctV (COG4789), SctW (COG6017), SycN (COG6023), TyeA (COG6024), YlqH (COG2257), YopE (COG6025), YopH (COG5599), YopM (COG4886), YopP (COG6026), YopR (COG6028), YopT (COG6029), YscB (COG6020), YscE (COG6019), YscG (COG6018), YscX (COG6022)
